Glycerol degradation via glycerol kinase pathway in Xylaria flabelliformis

Class: Polyol metabolism. Proteins placed by automatic annotation (unreviewed entries).

Other members. Genes: FHL15_004832 (A0A553I2D8)
